Type III secretion system in Brucella melitensis bv. 1 16M

Genome GCF_000007125.1 (Alphaproteobacteria); 3 of 37 orthologous groups present.

- MltE, Lytic murein transglycosylase or regulatory protein (may contain LysM/invasin domain), includes type III secretion system proteins IagB/IpgF/YsaH (COG0741): BME_RS02830 (WP_002964550.1, 214 aa), BME_RS06545 (WP_004685524.1, 685 aa), BME_RS10940 (WP_004685190.1, 190 aa)
- SctG, Type III secretion system pilotin YscW/InvH/MxiM, SctG/YbaY family (COG3126): BME_RS06320 (WP_002967531.1, 267 aa)
- SctQ, Flagellar biosynthesis/Type III secretion system protein FliN/YscQ/SpaO/HrcQ, SctQ family (COG1886): BME_RS15600 (WP_002966456.1, 115 aa)
Not found in this genome: FlgN (COG3418), LcrH (COG6021), LcrQ (COG6030), SctA (COG6009), SctB (COG6010), SctD (COG6011), SctE (COG5613), SctF (COG6012), SctI (COG6013), SctJ (COG4669), SctK (COG6014), SctL (COG1317), SctN (COG1157), SctO (COG6015), SctP (COG6016), SctR (COG4790), SctS (COG4794), SctT (COG4791), SctU (COG4792), SctV (COG4789), SctW (COG6017), SycN (COG6023), TyeA (COG6024), YlqH (COG2257), YopE (COG6025), YopH (COG5599), YopM (COG4886), YopP (COG6026), YopR (COG6028), YopT (COG6029), YscB (COG6020), YscE (COG6019), YscG (COG6018), YscX (COG6022)
